AGORA2 Bacillus cereus Rock1 3: Exchange/demand reaction
Organism: Bacillus cereus Rock1 3
204 reactions and 136 genes.

- ATP + H2O -> ADP + H+ + phosphate in the cytosol. Demand for ATP, Cytosolic, no gene assigned.
- -> DNA replication in the cytosol. DNA replication, encoded by (WP_001286961.1 or BCERE0017_RS17895 or WP_000520754.1) and (BCERE0017_RS11520 or BCERE0017_RS00105) and BCERE0017_RS18075 and (BCERE0017_RS26140 or gyrB) and BCERE0017_RS26120 and unknown gene and BCERE0017_RS01435 and BCERE0017_RS19185 and BCERE0017_RS16250 and (BCERE0017_RS13520 or BCERE0017_RS26125) and BCERE0017_RS20460 and (dnaG or WP_000021193.1 or BCERE0017_RS26210 or BCERE0017_RS20285) and (BCERE0017_RS00065 or BCERE0017_RS11500) and BCERE0017_RS21920 and (scpB or BCERE0017_RS19190) and (BCERE0017_RS06895 or BCERE0017_RS29265 or BCERE0017_RS10730 or BCERE0017_RS17345) and BCERE0017_RS16255 and unknown gene and (BCERE0017_RS08445 or BCERE0017_RS01430) and (gyrA or BCERE0017_RS26145) and (BCERE0017_RS26040 or WP_000982002.1 or ssb or BCERE0017_RS09685) and BCERE0017_RS17970 and BCERE0017_RS22050.
- -> Protein biosynthesis in the cytosol. Protein biosynthesis, encoded by BCERE0017_RS00530 and BCERE0017_RS22130 and BCERE0017_RS26020 and (BCERE0017_RS20770 or BCERE0017_RS09620) and (BCERE0017_RS10780 or BCERE0017_RS22060) and BCERE0017_RS00575 and BCERE0017_RS26035 and BCERE0017_RS17770 and unknown gene and BCERE0017_RS00495 and (WP_000598797.1 or BCERE0017_RS18065) and (BCERE0017_RS24585 or BCERE0017_RS21645) and BCERE0017_RS00610 and (BCERE0017_RS09635 or BCERE0017_RS18565) and BCERE0017_RS00485 and BCERE0017_RS00465 and BCERE0017_RS00525 and BCERE0017_RS22140 and BCERE0017_RS00460 and unknown gene and BCERE0017_RS20465 and BCERE0017_RS17930 and BCERE0017_RS00430 and BCERE0017_RS01505 and BCERE0017_RS20530 and (BCERE0017_RS25915 or BCERE0017_RS09650) and BCERE0017_RS00480 and BCERE0017_RS21665 and BCERE0017_RS00510 and (BCERE0017_RS15325 or BCERE0017_RS05220) and BCERE0017_RS00475 and (BCERE0017_RS20105 or BCERE0017_RS20365) and BCERE0017_RS20700 and BCERE0017_RS00390 and BCERE0017_RS20985 and BCERE0017_RS01500 and BCERE0017_RS00470 and BCERE0017_RS00520 and BCERE0017_RS20775 and BCERE0017_RS00555 and BCERE0017_RS00030 and BCERE0017_RS00415 and BCERE0017_RS25340 and BCERE0017_RS00615 and BCERE0017_RS00605 and BCERE0017_RS18425 and BCERE0017_RS22075 and BCERE0017_RS00550 and BCERE0017_RS00345 and unknown gene and BCERE0017_RS00655 and BCERE0017_RS00560 and BCERE0017_RS01495 and BCERE0017_RS00500 and BCERE0017_RS21460 and unknown gene and BCERE0017_RS00505 and BCERE0017_RS00545 and (BCERE0017_RS23920 or BCERE0017_RS00140) and BCERE0017_RS17865 and BCERE0017_RS00490 and BCERE0017_RS00665 and BCERE0017_RS00580 and BCERE0017_RS00385 and BCERE0017_RS22070 and BCERE0017_RS22135 and BCERE0017_RS17950 and BCERE0017_RS00540 and BCERE0017_RS00435 and BCERE0017_RS00535 and BCERE0017_RS20975 and BCERE0017_RS22410 and BCERE0017_RS00515 and BCERE0017_RS18020 and BCERE0017_RS00425 and BCERE0017_RS26115 and BCERE0017_RS26045.
- -> RNA transcription in the cytosol. RNA transcription, encoded by unknown gene and BCERE0017_RS00590 and BCERE0017_RS00595 and BCERE0017_RS17935 and BCERE0017_RS25980 and BCERE0017_RS00420 and (rpoD or BCERE0017_RS26190 or BCERE0017_RS20290) and BCERE0017_RS25985 and (rnpA or BCERE0017_RS26110) and BCERE0017_RS17810 and (rncS or BCERE0017_RS17975) and BCERE0017_RS07025 and unknown gene.
Boundary reactions, cytosol, leaves the system: 2-(Hydroxymethyl)phenol; 4-Hydroxy-benzyl alcohol; 5-deoxyribose; 5-Methylthio-D-ribose; S-Adenosyl-4-methylthio-2-oxobutanoate; Hydroquinone; Sodium; Biotin; 5-Deoxyadenosine; teichuronic acid (GlcA + GalNac, 45 repeating unit); [ThiS protein].
Boundary reactions, cytosol, both ways: 4,5-dihydroxy-2,3-pentanedione; Produced biomass; Peptidoglycan polymer (n-1 subunits); Sulfur; Thiocarboxy-[ThiS protein].
Boundary reactions, extracellular space, both ways: 2-Hydroxyphenylacetate; 2-Oxobutanoate; 4-Aminobutanoate; 5-Aminosalicylic Acid (Mesalamine); 5-Fluorouracil; 7-Aminoclonazepam; chenodeoxycholate; L-cysteate(1-); Tyr-194 of apo-glycogenin protein (primer for glycogen synthesis); Acetate; N-Acetyl-5-Aminosalicylic Acid; Acetoacetate; Acetaldehyde; N-acetyl-D-glucosamine; N-Acetylisoniazid; (R)-Acetoin; Adenosine; Adenosylcobalamin; 2-Oxoglutarate; L-alanine; L-alanyl-L-aspartate; L-alanyl-L-glutamine; L-alanyl-L-glutamate; L-alanylglycine; L-alanyl-L-histidine; L-alanyl-L-leucine; L-alanyl-L-threonine; 7-Amino Nitrozepam; Arbutin; L-arginine; Arsenobetaine; L-asparagine; arsenite; arsenate; L-aspartate; (R)-3-hydroxybutyrate; R R 2 3 Butanediol; Biotin; Butyrate; butanesulfonate; benzoate; Benzamide; calcium(2+); Cadmium; cellobiose; L-cysteinylglycine; Chloramphenicol; Choline; Cholate; Citrate; Chloride; Carbon dioxide; Co2+; crotonobetaine; Cu2+; L-cysteine; Clonazepam; deoxycholic acid; Dextrin; Gemcitabine; 2,2-Difluorodeoxyuridine; glycochenodeoxycholate; 2-deoxy-D-ribose; ethanesulfonate; Ethanol; 5-Fluorocytosine; Fe2+; Fe3+; Ferrichrome; Folate; Formate; D-Fructose; galactitol; D-Glucosamine; gamma-butyrobetaine; glycolaldehyde; glycocholate; D-glucose; D-gluconate; L-glutamine; L-glutamate; Glycine; Glycyl-L-asparagine; Glycyl-L-aspartate; glycine betaine; Glycerol; Glycerol 3-phosphate; Gly-Cys; Glycyl-L-glutamine; Glycyl-L-glutamate; glycogen, structure 2 (glycogenin-1,6-{7[1,4-Glc], 4[1,4-Glc]}); glycogen, structure 4 (glycogenin-1,6-{2[1,4-Glc], [1,4-Glc]}); glycogen, structure 5 (glycogenin-2[1,4-Glc]); Glycylleucine; Glycyl-L-methionine; Glycylphenylalanine; Glycylproline; Glycyl-L-tyrosine; proton; Water; Hydrogen sulfide; hexanesulfonate; Hg2+; L-histidine; Hypoxanthine; L-isoleucine; Isethionic acid; Isoniazid; potassium; Kestose (2 fru, 1 glc inulin-type fructo-oligosaccharide); Kestopentaose (4 fru, 1 glc inulin-type fructo-oligosaccharide); Kestotetraose (3 fru, 1 glc inulin-type fructo-oligosaccharide); D-lactate; L-lactate; L-leucine; L-lysine; Maltose; Maltohexaose; maltotriose; D-Mannose; methanol; D-Methionine; L-methionine; L-methionyl-L-alanine; L-methionine-R-sulfoxide; L-Methionine Sulfoxide; magnesium; Mn2+; D-Mannitol; Molybdate; 3-(n-Morpholino)Propanesulfonic Acid; Menaquinone 7; Menaquinone 8; methanesulfonate; Sodium; Nicotinate; Nitrosochloramphenicol; Ammonium; NMN; Nitrite; Nitrate; Nitrazepam, Benzalin, Neozepam; O2; octadecanoate (n-C18:0); Ornithine; Orotate; oxalate(2-); Lead; L-phenylalanine; Protoheme.
Boundary reactions, extracellular space, both ways: hydrogenphosphate; Pimelate; (R)-Pantothenate; Diphosphate; L-proline; Putrescine; Pyruvate; R406; R788 (Fostamatinib); D-ribose; Riboflavin; Salicin; D-glucitol; L-serine; sulfate; Spermidine; starch, structure 1 (1,6-{7[1,4-Glc], 4[1,4-Glc]}); starch, structure 2 (1,6-{2[1,4-Glc], [1,4-Glc]}); Succinate; Sucrose; sulfoacetate; Taurine; taurocholate; taurochenodeoxycholate; Taurodeoxycholic acid; Thiamin; L-threonine; Trehalose; L-tryptophan; L-tyrosine; uracil; L-valine; Xanthine; Zinc.